RNA biosynthesis > organellar gene expression machinery > plastid-encoded RNA polymerase (PEP) complex > PEP assembly/activity regulation > regulatory factor *(NCP/RCB)
Solanum tuberosum, MapMan bin assignment (Mercator4 v7, UniTato)

Identifier: 14.7.1.4.3
Parent bin: RNA biosynthesis > organellar gene expression machinery > plastid-encoded RNA polymerase (PEP) complex > PEP assembly/activity regulation

Genes assigned to this bin (2):
- Soltu.DM.02G019260
- Soltu.DM.04G027100
